Hypericibacter-adhaerens (paromita98/RECONSTRUCTION-OF-GENOME-SCALE-METABOLIC-MODEL): L-lysine degradation IV
Organism: Hypericibacter adhaerens
5 reactions and 24 genes.

1. L-Lysine:oxygen 2-oxidoreductase (decarboxylating) (rxn00312_c0), EC 1.13.12.2
   O2 + L-Lysine → H2O + CO2 + 5-Aminopentanamide  (cytosol)

2. 5-Aminopentanamide amidohydrolase (rxn01630_c0), EC 3.5.1.30
   H2O + 5-Aminopentanamide → NH3 + 5-Aminopentanoate  (cytosol)

3. 5-Aminopentanoate:2-oxoglutarate aminotransferase (rxn01631_c0), EC 2.6.1.48
   2-Oxoglutarate + 5-Aminopentanoate ⇌ L-Glutamate + 5-Oxopentanoate  (cytosol)
   Genes: NZ_CP042582_1_4076895_4078169

4. glutarate-semialdehyde:NAD+ oxidoreductase (rxn01729_c0), EC 1.2.1.20
   H2O + NAD + 5-Oxopentanoate ⇌ 2 H+ + NADH + Glutarate  (cytosol)
   Genes: NZ_CP042582_1_1089426_1090826 or NZ_CP042582_1_1453657_1452206 or NZ_CP042582_1_1532185_1530797 or NZ_CP042582_1_1793949_1795343 or NZ_CP042582_1_1991446_1992924 or NZ_CP042582_1_2425856_2427349 or NZ_CP042582_1_2951546_2950020 or NZ_CP042582_1_2965782_2967065 or NZ_CP042582_1_3060313_3058838 or NZ_CP042582_1_3361461_3360064 or NZ_CP042582_1_4032014_4030614 or NZ_CP042582_1_4076552_4075080 or NZ_CP042582_1_4664108_4662582 or NZ_CP042582_1_5062143_5063585 or NZ_CP042582_1_5118414_5119880 or NZ_CP042582_1_5321976_5320555 or NZ_CP042582_1_5355824_5357293 or NZ_CP042582_1_714560_713142 or NZ_CP042582_1_716219_714801 or NZ_CP042582_1_722218_720725 or NZ_CP042582_1_957143_958567

5. succinyl-CoA:3-hydroxy-3-methylglutarate CoA-transferase (rxn01503_c0), EC 2.8.3.13
   Succinyl-CoA + Meglutol ⇌ Succinate + HMG-CoA  (cytosol)
   Genes: NZ_CP042582_1_3432994_3434151 or NZ_CP042582_1_619979_621190

Genes: NZ_CP042582_1_3432994_3434151, NZ_CP042582_1_619979_621190, NZ_CP042582_1_4076895_4078169, NZ_CP042582_1_1089426_1090826, NZ_CP042582_1_1453657_1452206, NZ_CP042582_1_1532185_1530797, NZ_CP042582_1_1793949_1795343, NZ_CP042582_1_1991446_1992924, NZ_CP042582_1_2425856_2427349, NZ_CP042582_1_2951546_2950020, NZ_CP042582_1_2965782_2967065, NZ_CP042582_1_3060313_3058838, NZ_CP042582_1_3361461_3360064, NZ_CP042582_1_4032014_4030614, NZ_CP042582_1_4076552_4075080, NZ_CP042582_1_4664108_4662582, NZ_CP042582_1_5062143_5063585, NZ_CP042582_1_5118414_5119880, NZ_CP042582_1_5321976_5320555, NZ_CP042582_1_5355824_5357293, NZ_CP042582_1_714560_713142, NZ_CP042582_1_716219_714801, NZ_CP042582_1_722218_720725, NZ_CP042582_1_957143_958567